L-valine biosynthesis in Candidatus Campylobacter infans

Class: Amino-acid biosynthesis. Proteins placed by automatic annotation (unreviewed entries).

Sub-pathway: L-valine from pyruvate
Step 1 of 4: acetolactate synthase (EC 2.2.1.6). Genes: ilvH (CINF_0819, A0A7H9CGS4), ilvI (CINF_0820, A0A7H9CM71)
  2 pyruvate + H(+) = (2S)-2-acetolactate + CO2 [RHEA:25249]
Step 2 of 4: ketol-acid reductoisomerase (NADP(+)) (EC 1.1.1.86); ketol-acid reductoisomerase [NAD(P)(+)] (EC 1.1.1.383). Genes: ilvC (CINF_0323, A0A7H9CFB7)
  (2R)-2,3-dihydroxy-3-methylbutanoate + NADP(+) = (2S)-2-acetolactate + NADPH + H(+) [RHEA:22068]
  (2R,3R)-2,3-dihydroxy-3-methylpentanoate + NADP(+) = (S)-2-ethyl-2-hydroxy-3-oxobutanoate + NADPH + H(+) [RHEA:13493]
Step 3 of 4: dihydroxy-acid dehydratase (EC 4.2.1.9). Genes: ilvD (CINF_0142, A0A7H9CF10)
  (2R)-2,3-dihydroxy-3-methylbutanoate = 3-methyl-2-oxobutanoate + H2O [RHEA:24809]
  (2R,3R)-2,3-dihydroxy-3-methylpentanoate = (S)-3-methyl-2-oxopentanoate + H2O [RHEA:27694]
Step 4 of 4: branched-chain-amino-acid transaminase (EC 2.6.1.42). Genes: ilvE (CINF_1678, A0A7H9CKG1)
  L-valine + 2-oxoglutarate = 3-methyl-2-oxobutanoate + L-glutamate [RHEA:24813]
  L-leucine + 2-oxoglutarate = 4-methyl-2-oxopentanoate + L-glutamate [RHEA:18321]
  L-isoleucine + 2-oxoglutarate = (S)-3-methyl-2-oxopentanoate + L-glutamate [RHEA:24801]
